AGORA2 Parabacteroides sp D13: Phenylalanine metabolism
Organism: Parabacteroides sp D13
12 reactions and 16 genes.
Reactions are grouped by the subsystem they have in other AGORA2 strains.

- D-Erythrose 4-phosphate + H2O + Phosphoenolpyruvate → 2-Dehydro-3-deoxy-D-arabino-heptonate 7-phosphate + phosphate in the cytoplasm. 3-deoxy-D-arabino-heptulosonate 7-phosphate synthetase (EC 4.1.2.15), encoded by 563193.3.peg.2248. MetaNetX MNXR1486.
- 2-Dehydro-3-deoxy-D-arabino-heptonate 7-phosphate → 3-Dehydroquinate + phosphate in the cytoplasm. 3-dehydroquinate synthase (EC 4.2.3.4), encoded by 563193.3.peg.3501. MetaNetX MNXR1594.
- 3-Dehydroquinate → 3-Dehydroshikimate + H2O in the cytoplasm. 3-dehydroquinate dehydratase, irreversible (EC 4.2.1.10), encoded by 563193.3.peg.879. MetaNetX MNXR55233.
- 3-Dehydroshikimate + H+ + NADPH ⇌ NADP+ + Shikimate in the cytoplasm. shikimate dehydrogenase (EC 1.1.1.25), encoded by 563193.3.peg.3185. MetaNetX MNXR55917.
- ATP + Shikimate → ADP + H+ + Shikimate 5-phosphate in the cytoplasm. shikimate kinase (EC 2.7.1.71), encoded by 563193.3.4200_1.peg. MetaNetX MNXR4842.
- Phosphoenolpyruvate + Shikimate 5-phosphate ⇌ 5-O-(1-Carboxyvinyl)-3-phosphoshikimate + phosphate in the cytoplasm. 3-phosphoshikimate 1-carboxyvinyltransferase (EC 2.5.1.19), encoded by 563193.3.1064_6.peg. MetaNetX MNXR4464.
- 5-O-(1-Carboxyvinyl)-3-phosphoshikimate → chorismate + phosphate in the cytoplasm. chorismate synthase (EC 4.2.3.5), encoded by 563193.3.3084_9.peg. MetaNetX MNXR1160.
- chorismate → Prephenate in the cytoplasm. chorismate mutase (EC 5.4.99.5), encoded by 563193.3.2248.peg. MetaNetX MNXR1159.
- L-Arogenate + Oxaloacetate ⇌ L-aspartate + Prephenate in the cytoplasm. L-arogenate:2-oxoglutarate aminotransferase (EC 2.6.1.57), encoded by 563193.3.1618_20.peg or 563193.3.1979_21.peg or 563193.3.2192_21.peg or 563193.3.2249_16_21.peg or 563193.3.2249_16_21.peg or 563193.3.3140_21.peg or 563193.3.326_21.peg. MetaNetX MNXR8691.
- H+ + Prephenate → CO2 + H2O + keto-phenylpyruvate in the cytoplasm. prephenate dehydratase (EC 4.2.1.51), encoded by 563193.3.2250_13.peg. MetaNetX MNXR4404.
- 2-Oxoglutarate + L-phenylalanine ⇌ L-glutamate + keto-phenylpyruvate in the cytoplasm. Phenylalanine Transaminase (EC 2.6.1.1, 2.6.1.42, 2.6.1.5, 2.6.1.57, 2.6.1.58, 2.6.1.9), encoded by 563193.3.1618_20.peg or 563193.3.1979_21.peg or 563193.3.2192_21.peg or 563193.3.2249_16_21.peg or 563193.3.2249_16_21.peg or 563193.3.3140_21.peg or 563193.3.326_21.peg. Rhea 25155; KEGG R00694; MetaNetX MNXR102631.
- O2 + keto-phenylpyruvate → 2-Hydroxyphenylacetate + CO2 in the cytoplasm. Phenylpyruvate:Oxygen Oxidoreductase (Hydroxylating, Decarboxylating) (EC 1.13.11.27), encoded by 563193.3.peg.4128. Rhea 31110; KEGG R01372; MetaNetX MNXR103126.

Genes: 563193.3.2248.peg, 563193.3.3084_9.peg, 563193.3.peg.2248, 563193.3.peg.3501, 563193.3.peg.879, 563193.3.1618_20.peg, 563193.3.1979_21.peg, 563193.3.2192_21.peg, 563193.3.2249_16_21.peg, 563193.3.3140_21.peg, 563193.3.326_21.peg, 563193.3.2250_13.peg, 563193.3.peg.4128, 563193.3.1064_6.peg, 563193.3.peg.3185, 563193.3.4200_1.peg